MapMan bin: Lipid metabolism > phytosterol biosynthesis > phytosterol homeostasis > regulatory protein (HISE1)
Species: Zostera marina
Database: MapMan bin assignment (PLAZA 5.0)
Identifier: 5.5.5.1
Parent bin: Lipid metabolism > phytosterol biosynthesis > phytosterol homeostasis

Genes assigned to this bin (2):
- Zosma05g15340
- Zosma01g21180
